Chromatin organisation > post-translational histone modification > histone lysine methylation > class-I histone methyltransferase activities > PRC2 histone methylation complex > associated protein factors > PRC2-VRN-interacting factor (VIN3/VEL)
Panicum hallii, MapMan bin assignment (PLAZA 5.0)

Identifier: 12.3.3.2.1.2.2
Parent bin: Chromatin organisation > post-translational histone modification > histone lysine methylation > class-I histone methyltransferase activities > PRC2 histone methylation complex > associated protein factors

Genes assigned to this bin (4):
Pahal.1G037100, Pahal.3G449900, Pahal.3G116400, Pahal.6G069100
